Glutathione metabolism - Lawsonibacter asaccharolyticus
KEGG pathway lasa00480
Organism: Lawsonibacter asaccharolyticus (Prokaryotes > Bacteria > Clostridia > Lawsonibacter)
Derived from the reference map by orthology, which does not show that the pathway is active here.
Class: Metabolism > Metabolism of other amino acids

Reactions:
- Glutathione => Cys-Gly + L-Glutamate. Glutathione + H2O <=> Cys-Gly + L-Glutamate (R00494, EC 3.4.19.13). Catalysed by gamma-glutamyltranspeptidase / glutathione hydrolase: ggt (L9O85_02070), ggt (L9O85_02075), ggt (L9O85_11445), ggt (L9O85_11890), L9O85_12855.
- Glutathione + L-Amino acid => (5-L-Glutamyl)-L-amino acid + Cys-Gly. Glutathione + L-Amino acid <=> Cys-Gly + (5-L-Glutamyl)-L-amino acid (R01262, EC 2.3.2.2). Catalysed by gamma-glutamyltranspeptidase / glutathione hydrolase: ggt, L9O85_12855.
- R-S-Glutathione => R-S-Cysteinylglycine + L-Glutamate. R-S-Glutathione + H2O <=> R-S-Cysteinylglycine + L-Glutamate (R03916, EC 2.3.2.2). Catalysed by gamma-glutamyltranspeptidase / glutathione hydrolase: ggt, L9O85_12855.
- Putrescine => Spermidine. S-Adenosylmethioninamine + Putrescine <=> 5'-Methylthioadenosine + Spermidine (R01920, EC 2.5.1.16). Catalysed by spermidine synthase: speE (L9O85_04545).
- Cadaverine => Aminopropylcadaverine. S-Adenosylmethioninamine + Cadaverine <=> 5'-Methylthioadenosine + Aminopropylcadaverine (R08359, EC 2.5.1.16). Catalysed by spermidine synthase: speE.
